Organism: Sporomusa malonica. Proteins placed by automatic annotation (unreviewed entries).

Sub-pathway: 2-hydroxy-3-oxobutyl phosphate from D-ribulose 5-phosphate
Step 1 of 1: 3,4-dihydroxy-2-butanone-4-phosphate synthase (EC 4.1.99.12). Genes: ribB (SAMN04488500_11940, A0A1W2E168)
  D-ribulose 5-phosphate = (2S)-2-hydroxy-3-oxobutyl phosphate + formate + H(+) [RHEA:18457]
Step 1 of 1: 3,4-dihydroxy-2-butanone-4-phosphate synthase (EC 4.1.99.12); GTP cyclohydrolase II (EC 3.5.4.25). Genes: ribBA (SAMN04488500_10556, A0A1W2A5L4)
  D-ribulose 5-phosphate = (2S)-2-hydroxy-3-oxobutyl phosphate + formate + H(+) [RHEA:18457]
  GTP + 4 H2O = 2,5-diamino-6-hydroxy-4-(5-phosphoribosylamino)-pyrimidine + formate + 2 phosphate + 3 H(+) [RHEA:23704]

Sub-pathway: 5-amino-6-(D-ribitylamino)uracil from GTP
Step 2 of 4: diaminohydroxyphosphoribosylaminopyrimidine deaminase (EC 3.5.4.26); 5-amino-6-(5-phosphoribosylamino)uracil reductase (EC 1.1.1.193). Genes: SAMN04488500_10558 (A0A1W2A5L3)
  2,5-diamino-6-hydroxy-4-(5-phosphoribosylamino)-pyrimidine + H2O + H(+) = 5-amino-6-(5-phospho-D-ribosylamino)uracil + NH4(+) [RHEA:21868]
  5-amino-6-(5-phospho-D-ribitylamino)uracil + NADP(+) = 5-amino-6-(5-phospho-D-ribosylamino)uracil + NADPH + H(+) [RHEA:17845]

Sub-pathway: riboflavin from 2-hydroxy-3-oxobutyl phosphate and 5-amino-6-(D-ribitylamino)uracil
Step 1 of 2: 6,7-dimethyl-8-ribityllumazine synthase (EC 2.5.1.78). Genes: ribH (SAMN04488500_10555, A0A1W2A595)
  (2S)-2-hydroxy-3-oxobutyl phosphate + 5-amino-6-(D-ribitylamino)uracil = 6,7-dimethyl-8-(1-D-ribityl)lumazine + phosphate + 2 H2O + H(+) [RHEA:26152]

Pathway: riboflavin biosynthesis (cofactor biosynthesis) in Sporomusa malonica.
